(R)-pantothenate biosynthesis in Granulicella arctica

Class: Cofactor biosynthesis. Proteins placed by automatic annotation (unreviewed entries).

Sub-pathway: (R)-pantoate from 3-methyl-2-oxobutanoate
Step 1 of 2: 3-methyl-2-oxobutanoate hydroxymethyltransferase (EC 2.1.2.11). Genes: panB (HDF17_000987, A0A7Y9TGF3)
  (6R)-5,10-methylene-5,6,7,8-tetrahydrofolate + 3-methyl-2-oxobutanoate + H2O = 2-dehydropantoate + (6S)-5,6,7,8-tetrahydrofolate [RHEA:11824]

Sub-pathway: (R)-pantothenate from (R)-pantoate and beta-alanine
Step 1 of 1: pantoate--beta-alanine ligase (AMP-forming) (EC 6.3.2.1). Genes: panC (HDF17_000986, A0A7Y9TFT5)
  (R)-pantoate + beta-alanine + ATP = (R)-pantothenate + AMP + diphosphate + H(+) [RHEA:10912]
